Organism: Coleophoma crateriformis. Proteins placed by automatic annotation (unreviewed entries).

Sub-pathway: formate from formaldehyde (glutathione route)
Step 1 of 3: S-(hydroxymethyl)glutathione synthase (EC 4.4.1.22). Genes: BP5796_04010 (A0A3D8SH59)
  S-(hydroxymethyl)glutathione = glutathione + formaldehyde [RHEA:22488]

Pathway: formaldehyde degradation (one-carbon metabolism) in Coleophoma crateriformis.
